Organism: Mariniphaga sediminis. Proteins placed by automatic annotation (unreviewed entries).

Sub-pathway: UDP from UMP (UMPK route)
Step 1 of 1: UMP kinase (EC 2.7.4.22). Genes: pyrH (D1164_08795, A0A399D168)
  UMP + ATP = UDP + ADP [RHEA:24400]

Sub-pathway: CTP from UDP
Step 2 of 2: CTP synthase (glutamine hydrolyzing) (EC 6.3.4.2). Genes: pyrG (D1164_20895, A0A399CVB6)
  UTP + L-glutamine + ATP + H2O = CTP + L-glutamate + ADP + phosphate + 2 H(+) [RHEA:26426]
  L-glutamine + H2O = L-glutamate + NH4(+) [RHEA:15889]
  UTP + NH4(+) + ATP = CTP + ADP + phosphate + 2 H(+) [RHEA:16597]

Pathway: CTP biosynthesis via de novo pathway (pyrimidine metabolism) in Mariniphaga sediminis.
